Pathway: Xylene degradation - Comamonas endophytica
KEGG pathway cenp00622
Organism: Comamonas endophytica (Prokaryotes > Bacteria > Betaproteobacteria > Comamonas)
Genes are placed on KEGG's reference pathway by orthology. The organism may not use every step.
Class: Metabolism > Xenobiotics biodegradation and metabolism

Reactions:
  p-Tolualdehyde => Toluate. p-Tolualdehyde + NADP+ + H2O <=> Toluate + NADPH + H+ (R05289, EC 1.2.1.28). Catalysed by benzaldehyde dehydrogenase (NAD): M9799_03650.
  2-Methylbenzaldehyde => o-Toluate. 2-Methylbenzaldehyde + NADP+ + H2O <=> o-Toluate + NADPH + H+ (R05663, EC 1.2.1.28). Catalysed by benzaldehyde dehydrogenase (NAD): M9799_03650.
  3-Methylbenzaldehyde => m-Methylbenzoate. 3-Methylbenzaldehyde + NADP+ + H2O <=> m-Methylbenzoate + NADPH + H+ (R05664, EC 1.2.1.28). Catalysed by benzaldehyde dehydrogenase (NAD): M9799_03650.
  2-Hydroxy-5-methyl-cis,cis-muconate <=> 2-Oxo-5-methyl-cis-muconate (R05389, EC 5.3.2.6). Catalysed by 4-oxalocrotonate tautomerase: M9799_09360.

Other genes on the map:
  M9799_07960: fumarylacetoacetate hydrolase family protein
  M9799_14835: fumarylacetoacetate hydrolase family protein
